One subsystem of SRR22360834_bin.10 (ParkinsonLab/Chicken_microbiome), a genome-scale metabolic model of Candidatus Heritagella intestinalis: 6 reactions and 2 genes.

- NAD + D-erythro-3-Methylmalate => CO2 + 2-Oxobutyrate + NADH in the cytosol. (2R,3S)-3-methylmalate:NAD+ oxidoreductase (EC 1.1.1.85), encoded by k141_4976_1099_50. KEGG R00994; MetaNetX MNXR106779.
- 2-Oxoglutarate + L-Leucine <=> L-Glutamate + 4MOP in the cytosol. L-Leucine:2-oxoglutarate aminotransferase (EC 2.6.1.6, 2.6.1.42), encoded by k141_7424_2662_3840. KEGG R01090; MetaNetX MNXR96229.
- 2-Oxoglutarate + L-Valine <=> L-Glutamate + 3-Methyl-2-oxobutanoate in the cytosol. L-Valine:2-oxoglutarate aminotransferase (EC 2.6.1.6, 2.6.1.42), encoded by k141_7424_2662_3840. KEGG R01214; MetaNetX MNXR96230.
- 2-Oxoglutarate + L-Isoleucine <=> L-Glutamate + 3MOP in the cytosol. L-Isoleucine:2-oxoglutarate aminotransferase (EC 2.6.1.6, 2.6.1.42), encoded by k141_7424_2662_3840. KEGG R02199; MetaNetX MNXR96228.
- NAD + 3-Isopropylmalate <=> H+ + NADH + 2-isopropyl-3-oxosuccinate in the cytosol. 3-Isopropylmalate:NAD+ oxidoreductase (EC 1.1.1.85), encoded by k141_4976_1099_50. KEGG R04426; MetaNetX MNXR100878.
- NAD + 3-Isopropylmalate => CO2 + NADH + 4MOP in the cytosol. 3-isopropylmalate dehydrogenase (EC 1.1.1.85), encoded by k141_4976_1099_50. KEGG R10052; MetaNetX MNXR113436.

Subsystem: L-leucine biosynthesis